(R)-pantothenate biosynthesis in Mycobacterium liflandii 128FXT

Class: Cofactor biosynthesis. Proteins placed by automatic annotation (unreviewed entries).

Sub-pathway: (R)-pantoate from 3-methyl-2-oxobutanoate
Step 1 of 2: 3-methyl-2-oxobutanoate hydroxymethyltransferase (EC 2.1.2.11). Genes: panB (MULP_03532, L7VCP7)
  (6R)-5,10-methylene-5,6,7,8-tetrahydrofolate + 3-methyl-2-oxobutanoate + H2O = 2-dehydropantoate + (6S)-5,6,7,8-tetrahydrofolate [RHEA:11824]
Step 2 of 2: 2-dehydropantoate 2-reductase (EC 1.1.1.169). Genes: apbA (MULP_00891, L7V690), apbA_1 (MULP_03012, L7V9A2)
  (R)-pantoate + NADP(+) = 2-dehydropantoate + NADPH + H(+) [RHEA:16233]

Sub-pathway: beta-alanine from L-aspartate
Step 1 of 1: aspartate 1-decarboxylase (EC 4.1.1.11). Genes: panD_1 (MULP_00692, L7V2J5), panD (MULP_05365, L7VEU2)
  L-aspartate + H(+) = beta-alanine + CO2 [RHEA:19497]

Sub-pathway: (R)-pantothenate from (R)-pantoate and beta-alanine
Step 1 of 1: pantoate--beta-alanine ligase (AMP-forming) (EC 6.3.2.1). Genes: panC (MULP_05366, L7VEB2)
  (R)-pantoate + beta-alanine + ATP = (R)-pantothenate + AMP + diphosphate + H(+) [RHEA:10912]
